Asparagine biosynthesis in Granulicella tundricola MP5ACTX9

Genome GCF_000178975.2 (Acidobacteriota); 1 of 2 orthologous groups present.

- AsnB, Asparagine synthetase B (glutamine-hydrolyzing) (COG0367; EC 6.3.5.4): ACIX9_RS04030 (WP_198152155.1, 588 aa)
Not found in this genome: AsnA (COG2502)
